# Aminoacyl-tRNA biosynthesis - Desulfoscipio gibsoniae
KEGG pathway dgi00970
Organism: Desulfoscipio gibsoniae (Prokaryotes > Bacteria > Clostridia > Desulfoscipio)
Derived from the reference map by orthology, which does not show that the pathway is active here.
Class: Genetic Information Processing > Translation

## Reactions
L-Tyrosine => L-Tyrosyl-tRNA(Tyr). ATP + L-Tyrosine + tRNA(Tyr) <=> AMP + Diphosphate + L-Tyrosyl-tRNA(Tyr) (R02918, EC 6.1.1.1). Catalysed by tyrosyl-tRNA synthetase: Desgi_4238.
L-Alanine => L-Alanyl-tRNA. ATP + L-Alanine + tRNA(Ala) <=> AMP + Diphosphate + L-Alanyl-tRNA (R03038, EC 6.1.1.7). Catalysed by alanyl-tRNA synthetase: Desgi_2679.
L-Arginine => L-Arginyl-tRNA(Arg). ATP + L-Arginine + tRNA(Arg) <=> AMP + Diphosphate + L-Arginyl-tRNA(Arg) (R03646, EC 6.1.1.19). Catalysed by arginyl-tRNA synthetase: Desgi_4638.
L-Asparagine => L-Asparaginyl-tRNA(Asn). ATP + L-Asparagine + tRNA(Asn) <=> AMP + Diphosphate + L-Asparaginyl-tRNA(Asn) (R03648, EC 6.1.1.22). Catalysed by asparaginyl-tRNA synthetase: Desgi_0749.
L-Asparaginyl-tRNA(Asn) => L-Aspartyl-tRNA(Asn). L-Asparaginyl-tRNA(Asn) + L-Glutamate + Orthophosphate + ADP <=> L-Aspartyl-tRNA(Asn) + L-Glutamine + ATP + H2O (R04212, EC 6.3.5.6). Catalysed by aspartyl-tRNA(Asn)/glutamyl-tRNA(Gln) amidotransferase subunit A: Desgi_2457; aspartyl-tRNA(Asn)/glutamyl-tRNA(Gln) amidotransferase subunit B: Desgi_2456; aspartyl-tRNA(Asn)/glutamyl-tRNA(Gln) amidotransferase subunit C: Desgi_2458.
L-Cysteine => L-Cysteinyl-tRNA(Cys). ATP + L-Cysteine + tRNA(Cys) <=> AMP + Diphosphate + L-Cysteinyl-tRNA(Cys) (R03650, EC 6.1.1.16). Catalysed by cysteinyl-tRNA synthetase: Desgi_0338.
L-Glutamate => L-Glutamyl-tRNA(Gln). ATP + L-Glutamate + tRNA(Gln) <=> AMP + Diphosphate + L-Glutamyl-tRNA(Gln) (R03651, EC 6.1.1.24). Catalysed by nondiscriminating glutamyl-tRNA synthetase: Desgi_0336.
L-Glutamine => Glutaminyl-tRNA. ATP + L-Glutamine + tRNA(Gln) <=> AMP + Diphosphate + Glutaminyl-tRNA (R03652, EC 6.1.1.18). Catalysed by glutaminyl-tRNA synthetase: Desgi_4664.
Glutaminyl-tRNA => L-Glutamyl-tRNA(Gln). Glutaminyl-tRNA + L-Glutamate + Orthophosphate + ADP <=> L-Glutamyl-tRNA(Gln) + L-Glutamine + ATP + H2O (R03905, EC 6.3.5.7). Catalysed by aspartyl-tRNA(Asn)/glutamyl-tRNA(Gln) amidotransferase subunit A: Desgi_2457; aspartyl-tRNA(Asn)/glutamyl-tRNA(Gln) amidotransferase subunit B: Desgi_2456; aspartyl-tRNA(Asn)/glutamyl-tRNA(Gln) amidotransferase subunit C: Desgi_2458.
Glycine => Glycyl-tRNA(Gly). ATP + Glycine + tRNA(Gly) <=> AMP + Diphosphate + Glycyl-tRNA(Gly) (R03654, EC 6.1.1.14). Catalysed by glycyl-tRNA synthetase alpha chain: Desgi_1364; glycyl-tRNA synthetase beta chain: Desgi_1365.
L-Histidine => L-Histidyl-tRNA(His). ATP + L-Histidine + tRNA(His) <=> AMP + Diphosphate + L-Histidyl-tRNA(His) (R03655, EC 6.1.1.21). Catalysed by histidyl-tRNA synthetase: Desgi_2693.
L-Isoleucine => L-Isoleucyl-tRNA(Ile). ATP + L-Isoleucine + tRNA(Ile) <=> AMP + Diphosphate + L-Isoleucyl-tRNA(Ile) (R03656, EC 6.1.1.5). Catalysed by isoleucyl-tRNA synthetase: Desgi_3614.
L-Leucine => L-Leucyl-tRNA. ATP + L-Leucine + tRNA(Leu) <=> AMP + Diphosphate + L-Leucyl-tRNA (R03657, EC 6.1.1.4). Catalysed by leucyl-tRNA synthetase: Desgi_3363.
L-Lysine => L-Lysyl-tRNA. ATP + L-Lysine + tRNA(Lys) <=> AMP + Diphosphate + L-Lysyl-tRNA (R03658, EC 6.1.1.6). Catalysed by lysyl-tRNA synthetase, class II: Desgi_0318.
L-Methionine => L-Methionyl-tRNA. ATP + L-Methionine + tRNA(Met) <=> AMP + Diphosphate + L-Methionyl-tRNA (R03659, EC 6.1.1.10). Catalysed by methionyl-tRNA synthetase: Desgi_0097.
L-Methionyl-tRNA + 10-Formyltetrahydrofolate <=> Tetrahydrofolate + N-Formylmethionyl-tRNA (R03940, EC 2.1.2.9). Catalysed by methionyl-tRNA formyltransferase: Desgi_2842.
L-Phenylalanine => L-Phenylalanyl-tRNA(Phe). ATP + L-Phenylalanine + tRNA(Phe) <=> AMP + Diphosphate + L-Phenylalanyl-tRNA(Phe) (R03660, EC 6.1.1.20). Catalysed by phenylalanyl-tRNA synthetase alpha chain: Desgi_1696; phenylalanyl-tRNA synthetase beta chain: Desgi_1697.
L-Proline => L-Prolyl-tRNA(Pro). ATP + L-Proline + tRNA(Pro) <=> AMP + Diphosphate + L-Prolyl-tRNA(Pro) (R03661, EC 6.1.1.15). Catalysed by prolyl-tRNA synthetase: Desgi_1839.
L-Serine => L-Seryl-tRNA(Ser). ATP + L-Serine + tRNA(Ser) <=> AMP + Diphosphate + L-Seryl-tRNA(Ser) (R03662, EC 6.1.1.11). Catalysed by seryl-tRNA synthetase: Desgi_0017.
L-Threonine => L-Threonyl-tRNA(Thr). ATP + L-Threonine + tRNA(Thr) <=> AMP + Diphosphate + L-Threonyl-tRNA(Thr) (R03663, EC 6.1.1.3). Catalysed by threonyl-tRNA synthetase: Desgi_1691.
L-Tryptophan => L-Tryptophanyl-tRNA(Trp). ATP + L-Tryptophan + tRNA(Trp) <=> AMP + Diphosphate + L-Tryptophanyl-tRNA(Trp) (R03664, EC 6.1.1.2). Catalysed by tryptophanyl-tRNA synthetase: Desgi_2559.
L-Valine => L-Valyl-tRNA(Val). ATP + L-Valine + tRNA(Val) <=> AMP + Diphosphate + L-Valyl-tRNA(Val) (R03665, EC 6.1.1.9). Catalysed by valyl-tRNA synthetase: Desgi_3313.
L-Aspartate => L-Aspartyl-tRNA(Asp). tRNA(Asp) + L-Aspartate + ATP <=> L-Aspartyl-tRNA(Asp) + Diphosphate + AMP (R05577, EC 6.1.1.12). Catalysed by aspartyl-tRNA synthetase: Desgi_2692.
L-Glutamate => L-Glutamyl-tRNA(Glu). tRNA(Glu) + L-Glutamate + ATP <=> L-Glutamyl-tRNA(Glu) + Diphosphate + AMP (R05578, EC 6.1.1.24). Catalysed by nondiscriminating glutamyl-tRNA synthetase: Desgi_0336.
L-Serine => L-Seryl-tRNA(Sec). ATP + L-Serine + tRNA(Sec) <=> AMP + Diphosphate + L-Seryl-tRNA(Sec) (R08218, EC 6.1.1.11). Catalysed by seryl-tRNA synthetase: Desgi_0017.
L-Seryl-tRNA(Sec) => L-Selenocysteinyl-tRNA(Sec). L-Seryl-tRNA(Sec) + Selenophosphoric acid <=> L-Selenocysteinyl-tRNA(Sec) + Orthophosphate (R08219, EC 2.9.1.1). Catalysed by L-seryl-tRNA(Ser) seleniumtransferase: Desgi_2109.

## Other genes on the map
Desgi_0320: tRNA-Ala [K14218]
Desgi_3365: tRNA-Ala [K14218]
Desgi_1235: tRNA-Ala [K14218]
Desgi_4066: tRNA-Ala [K14218]
Desgi_1720: tRNA-Ala [K14218]
Desgi_1458: tRNA-Ala [K14218]
Desgi_2176: tRNA-Arg [K14219]
Desgi_0020: tRNA-Arg [K14219]
Desgi_0021: tRNA-Arg [K14219]
Desgi_2346: tRNA-Arg [K14219]
Desgi_0321: tRNA-Asn [K14220]
Desgi_1379: tRNA-Asn [K14220]
Desgi_2313: tRNA-Asp [K14221]
Desgi_3947: tRNA-Asp [K14221]
Desgi_3942: tRNA-Cys [K14222]
Desgi_2059: tRNA-Gln [K14223]
Desgi_4104: tRNA-Gln [K14223]
Desgi_1381: tRNA-Glu [K14224]
Desgi_4737: tRNA-Glu [K14224]
Desgi_2061: tRNA-Glu [K14224]
Desgi_4690: tRNA-Gly [K14225]
Desgi_2175: tRNA-Gly [K14225]
Desgi_3945: tRNA-Gly [K14225]
Desgi_2312: tRNA-Gly [K14225]
Desgi_4105: tRNA-His [K14226]
Desgi_0010: tRNA-Ile [K14227]
Desgi_0319: tRNA-Ile [K14227]
Desgi_1463: tRNA-Leu [K14228]
Desgi_2055: tRNA-Leu [K14228]
Desgi_1243: tRNA-Leu [K14228]
Desgi_1634: tRNA-Leu [K14228]
Desgi_2056: tRNA-Leu [K14228]
Desgi_2166: tRNA-Leu [K14228]
Desgi_1758: tRNA-Lys [K14229]
Desgi_4103: tRNA-Lys [K14229]
Desgi_4738: tRNA-Lys [K14229]
Desgi_1380: tRNA-Met [K14230]
Desgi_0346: tRNA-Met [K14230]
Desgi_0348: tRNA-Met [K14230]
Desgi_1276: tRNA-Met [K14230]
Desgi_3946: tRNA-Phe [K14231]
Desgi_2014: tRNA-Pro [K14232]
Desgi_2413: tRNA-Pro [K14232]
Desgi_2062: tRNA-Pro [K14232]
Desgi_0019: tRNA-Ser [K14233]
Desgi_0018: tRNA-Ser [K14233]
Desgi_0062: tRNA-Ser [K14233]
Desgi_0048: tRNA-Ser [K14233]
Desgi_0347: tRNA-Thr [K14234]
Desgi_1232: tRNA-Thr [K14234]
Desgi_0344: tRNA-Thr [K14234]
Desgi_1996: tRNA-Trp [K14235]
Desgi_2060: tRNA-Tyr [K14236]
Desgi_0345: tRNA-Tyr [K14236]
Desgi_1382: tRNA-Val [K14237]
Desgi_1646: tRNA-Val [K14237]
Desgi_2519: tRNA-Val [K14237]
Desgi_3442: tRNA-OTHER [K14237]
Desgi_1383: tRNA-Val [K14237]
